folate polyglutamylation II

Organism: Zea mays B97
Source: MaizeGDB_E2P2_B97 E2P2 pathway table (computationally predicted pathway/genome database)

Identifier: PWY-2161B-PMN
Pathway class: Folate Biosynthesis
Linked pathways: tetrahydrofolate biosynthesis II

Summary (from the reference record of this pathway):
General background: Folates represent key compounds involved in one-carbon metabolism including the biosynthesis of methionine, purines, thymidylate and panthotenate [PMID 11337394]. In general, tetrahydrofolates have a γ-linked polyglutamyl tail with up to seven residues linked to the first glutamate which are subject to ongoing synthesis and turnover [PMID 11960743]. The polyglutamyl tail has been discussed as critical pre-condition for enzyme activity; whereas in contrast to that most carriers prefer monoglutamates [PMID 11310973] About the pathway: There are two enzymes involved in this pathway, the folylpolyglutamate synthase that catalyzes the conversion of folates to polyglutamates and the γ-glutamyl hydrolase (also referred to as pteroyl-γ-glutamyl hydrolase that catalyzes the opposite reaction. Both folypolylglutamate synthase and γ-glutamyl hydrolase exist in Arabidopsis as small gene families. Three cDNA's encoded for folylpolyglutamate synthetase activity (FPGS) but did not exhibit any dihydrofolate synthetase activity (DHFS). The FPGS in generating the polyglutamylated isoforms prevent the transport of unconjugated tetrahydrofolates and process their cell-compartment-dependent biosynthesis [PMID 11752472]. The γ-glutamyl hydrolase has been shown to exist in Arabidopsis in a small family of genes that are tandemly arranged on chromosome 1. Two out of those three genes encoding for the hydrolase have been recombinant expressed and partially characterized in E. coli. They differ in terms of their cleavage pattern indicating that they may complement each other in hydrolyzing the polyglutamyl tail in vivo [PMID 15961386]. It is also interesting to notice the finding that folate deglutamylation may occur extracellularly in plants although the physiological meaning remains to be determined [PMID 8912628].

Reactions in order:
1. a tetrahydrofolate + n-1 H2O => 5,6,7,8-tetrahydrofolate + n-1 L-glutamate (EC 3.4.19.9; RXN-3741)
   enzyme: folate gamma-glutamyl hydrolase, encoded by Zm00018ab278700, Zm00018ab370780
   follows step 2
2. a folylpolyglutamate(n) + L-glutamate + ATP => a folylpolyglutamate(n) + phosphate + ADP (EC 6.3.2.17; RXN-3742)
   enzyme: tetrahydrofolate synthase, encoded by Zm00018ab046780, Zm00018ab422920

Genes (4): Zm00018ab278700, Zm00018ab370780, Zm00018ab046780, Zm00018ab422920
